Myo-inositol biosynthesis in Aspergillus felis

Class: Polyol metabolism. Proteins placed by automatic annotation (unreviewed entries).

Sub-pathway: myo-inositol from D-glucose 6-phosphate
Step 1 of 2: inositol-3-phosphate synthase (EC 5.5.1.4). Genes: CNMCM7691_005203 (A0A8H6V3G4)
  D-glucose 6-phosphate = 1D-myo-inositol 3-phosphate [RHEA:10716]
Step 2 of 2: inositol-phosphate phosphatase (EC 3.1.3.25). Genes: CNMCM7691_005888 (A0A8H6PYT1)
  a myo-inositol phosphate + H2O = myo-inositol + phosphate [RHEA:24056]
